Propanoate metabolism in Paenibacillus rubinfantis DSM 101191
Subsystem of AGORA2 Paenibacillus rubinfantis DSM 101191, a genome-scale metabolic model of Paenibacillus rubinfantis DSM 101191, version 2.01. It holds 4 reactions and 7 genes.
Reactions are grouped by the subsystem they have in other AGORA2 strains.

1. 2-oxobutanoate:ferredoxin 2-oxidoreductase (CoA-propionylating) (2OBUTFDXOR)
   2-Oxobutanoate + CoA + Oxidized ferredoxin + H+ <=> CO2 + Reduced ferredoxin + Propanoyl-CoA  (cytoplasm)
   Genes: BN3277_RS00620 or BN3277_RS18270 or BN3277_RS00620 or BN3277_RS18270 or BN3277_RS00615 or BN3277_RS18265 or BN3277_RS00615 or BN3277_RS18265

2. Acylyl-CoA reductase (ACOAR)
   H+ + NADPH + acryloyl-CoA(4-) <=> NADP+ + Propanoyl-CoA  (cytoplasm)
   Genes: BN3277_RS18260

3. Acetoacetyl Coenzyme A:Acetate Coa-Transferase (AACOAT), EC 6.2.1.16
   Acetoacetate + ATP + CoA => Acetoacetyl-CoA + AMP + Diphosphate  (cytoplasm)
   Genes: BN3277_RS17760

4. 2-Oxobutanoate formate lyase (OBTFL), EC 2.3.1.54
   2-Oxobutanoate + CoA => Formate + Propanoyl-CoA  (cytoplasm)
   Genes: BN3277_RS14115